Organism: Triticum turgidum
Source: MapMan bin assignment (PLAZA 5.0)

Genes assigned to this bin (2):
- TRITD1Bv1G131300
- TRITD1Av1G137130

MapMan bin: External stimuli response > virus > tobamovirus multiplication > replication host factor (TOM2B)
Identifier: 26.11.2.3
Parent bin: External stimuli response > virus > tobamovirus multiplication
